Prephenate biosynthesis in Collinsella acetigenes

Class: Metabolic intermediate biosynthesis. Proteins placed by automatic annotation (unreviewed entries).

Sub-pathway: prephenate from chorismate
Step 1 of 1: chorismate mutase (EC 5.4.99.5); prephenate dehydratase (EC 4.2.1.51). Genes: HF320_04350 (A0A7X9YIY6)
  chorismate = prephenate [RHEA:13897]
  prephenate + H(+) = 3-phenylpyruvate + CO2 + H2O [RHEA:21648]
